Organism: Trichinella papuae. Proteins placed by automatic annotation (unreviewed entries).

Member: 2-methoxy-6-polyprenyl-1,4-benzoquinol methylase (EC 2.1.1.201). Genes: Coq5 (T10_7788, A0A0V1N3K8)
  a 2-methoxy-6-(all-trans-polyprenyl)benzene-1,4-diol + S-adenosyl-L-methionine = a 5-methoxy-2-methyl-3-(all-trans-polyprenyl)benzene-1,4-diol + S-adenosyl-L-homocysteine + H(+) [RHEA:28286]
Member: 4-hydroxy-3-polyprenylbenzoate 5-hydroxylase (EC 1.14.15.45); 2-methoxy-6-polyprenylphenol 4-hydroxylase (EC 1.14.15.46). Genes: coq6 (T10_11505, A0A0V1MUK9)
  a 4-hydroxy-3-(all-trans-polyprenyl)benzoate + 2 reduced [2Fe-2S]-[ferredoxin] + O2 + 2 H(+) = a 3,4-dihydroxy-5-(all-trans-polyprenyl)benzoate + 2 oxidized [2Fe-2S]-[ferredoxin] + H2O [RHEA:81195]
  a 2-methoxy-6-(all-trans-polyprenyl)phenol + 2 reduced [2Fe-2S]-[ferredoxin] + O2 + 2 H(+) = a 2-methoxy-6-(all-trans-polyprenyl)benzene-1,4-diol + 2 oxidized [2Fe-2S]-[ferredoxin] + H2O [RHEA:81183]
Other members. Genes: UBFD1 (T10_11028, A0A0V1N549)

Pathway: ubiquinone biosynthesis (cofactor biosynthesis) in Trichinella papuae.
